Pathway: Vitamin B6 metabolism - Limnoglobus roseus
KEGG pathway lrs00750
Organism: Limnoglobus roseus (Prokaryotes > Bacteria > Planctomycetota > Limnoglobus)
The steps and any description are KEGG's general ones. This genome's genes are matched to them by orthology.
Class: Metabolism > Metabolism of cofactors and vitamins

Reactions
* 3-Amino-2-oxopropyl phosphate => Pyridoxine phosphate. 3-Amino-2-oxopropyl phosphate + 1-Deoxy-D-xylulose 5-phosphate <=> Pyridoxine phosphate + Orthophosphate + 2 H2O (R05838, EC 2.6.99.2). Catalysed by pyridoxine 5-phosphate synthase: PX52LOC_00221.
* Pyridoxine phosphate => Pyridoxal phosphate. Pyridoxine phosphate + Oxygen <=> Hydrogen peroxide + Pyridoxal phosphate (R00278, EC 1.4.3.5). Catalysed by pyridoxamine 5'-phosphate oxidase: PX52LOC_06110.
* O-Phospho-4-hydroxy-L-threonine => 4-Hydroxy-L-threonine. O-Phospho-4-hydroxy-L-threonine + H2O <=> 4-Hydroxy-L-threonine + Orthophosphate (R05086, EC 4.2.3.1). Catalysed by threonine synthase: thrC (PX52LOC_00141), PX52LOC_01298, PX52LOC_02569.
* Pyridoxine <=> Pyridoxal. Pyridoxine + Oxygen <=> Pyridoxal + Hydrogen peroxide (R01711, EC 1.4.3.5). Catalysed by pyridoxamine 5'-phosphate oxidase: PX52LOC_06110.
* Pyridoxamine phosphate => Pyridoxal phosphate. Pyridoxamine phosphate + H2O + Oxygen <=> Pyridoxal phosphate + Ammonia + Hydrogen peroxide (R00277, EC 1.4.3.5). Catalysed by pyridoxamine 5'-phosphate oxidase: PX52LOC_06110.
* Pyridoxamine <=> Pyridoxal. Pyridoxamine + H2O + Oxygen <=> Pyridoxal + Ammonia + Hydrogen peroxide (R01710, EC 1.4.3.5). Catalysed by pyridoxamine 5'-phosphate oxidase: PX52LOC_06110.
